Alanine and aspartate metabolism in Parabacteroides merdae ERR2230111
Subsystem of AGORA2 Parabacteroides merdae ERR2230111, a genome-scale metabolic model of Parabacteroides merdae ERR2230111, version 2.01. It holds 8 reactions and 13 genes.
Reactions are grouped by the subsystem they have in other AGORA2 strains.

1. Alanine dehydrogenase (EC 1.4.1.1)
   L-alanine + H2O + NAD+ ⇌ H+ + NADH + Ammonium + Pyruvate  (cytoplasm)
   Genes: ERR2230111.contigs.RAST.CDS.1458

2. Alanine Racemase, EC 5.1.1.1
   L-alanine ⇌ D-alanine  (cytoplasm)
   Genes: ERR2230111.contigs.RAST.CDS.2428

3. D-alanine--D-alanine ligase (EC 6.3.2.4)
   2 D-alanine + ATP → ADP + D-Alanyl-D-alanine + H+ + phosphate  (cytoplasm)

4. Argininosuccinate Synthase, EC 6.3.4.5
   L-aspartate + ATP + L-citrulline → AMP + N(omega)-(L-Arginino)succinate + H+ + Diphosphate  (cytoplasm)
   Genes: ERR2230111.contigs.RAST.CDS.457

5. Argininosuccinate Lyase, EC 4.3.2.1
   N(omega)-(L-Arginino)succinate ⇌ L-arginine + Fumarate  (cytoplasm)
   Genes: ERR2230111.contigs.RAST.CDS.3609

6. Asparagine Synthase (Glutamine-Hydrolysing), EC 6.3.5.4
   L-aspartate + ATP + L-glutamine + H2O → AMP + L-asparagine + L-glutamate + H+ + Diphosphate  (cytoplasm)
   Genes: ERR2230111.contigs.RAST.CDS.3770 or ERR2230111.contigs.RAST.CDS.4267 or ERR2230111.contigs.RAST.CDS.3140 or ERR2230111.contigs.RAST.CDS.3141

7. Aspartate Transaminase, EC 2.6.1.1
   2-Oxoglutarate + L-aspartate ⇌ L-glutamate + Oxaloacetate  (cytoplasm)
   Genes: ERR2230111.contigs.RAST.CDS.3921 or ERR2230111.contigs.RAST.CDS.839 or ERR2230111.contigs.RAST.CDS.3479 or ERR2230111.contigs.RAST.CDS.1038

8. asparagine synthetase, EC 6.3.1.1
   L-aspartate + ATP + Ammonium → AMP + L-asparagine + H+ + Diphosphate  (cytoplasm)
   Genes: ERR2230111.contigs.RAST.CDS.3633

Genes: ERR2230111.contigs.RAST.CDS.1458, ERR2230111.contigs.RAST.CDS.2428, ERR2230111.contigs.RAST.CDS.3609, ERR2230111.contigs.RAST.CDS.457, ERR2230111.contigs.RAST.CDS.3770, ERR2230111.contigs.RAST.CDS.4267, ERR2230111.contigs.RAST.CDS.3140, ERR2230111.contigs.RAST.CDS.3141, ERR2230111.contigs.RAST.CDS.3633, ERR2230111.contigs.RAST.CDS.3921, ERR2230111.contigs.RAST.CDS.839, ERR2230111.contigs.RAST.CDS.3479, ERR2230111.contigs.RAST.CDS.1038